Organism: Brassica oleracea
Source: MapMan bin assignment (PLAZA 5.0)

Factor (3):
BolC4t23152H, BolC4t27757H, BolC8t50539H

RDR2-polymerase accessory protein (2):
BolC9t58445H, BolC8t48449H

De novo methylase (4):
BolC2t06648H, BolC6t39394H, BolC6t39395H, BolC9t59090H

Ribonuclease (1):
BolC5t33112H

SiRNA-integrating factor (7):
BolC2t07102H, BolC4t23947H, BolC4t27157H, BolC9t58352H, BolC9t58355H, BolC9t58368H, BolSC94t61275H

Accessory complex (5):
BolC3t17535H, BolC3t17979H, BolC3t18824H, BolC5t32785H, BolC8t50042H

Non-canonical (5):
BolC9t54195H, BolC8t50257H, BolC6t36616H, BolC7t45133H, BolC1t02857H

Downstream SUVH-DNAJ reader complex (10):
BolC6t39768H, BolC3t12785H, BolC2t11066H, BolC9t54812H, BolC9t59930H, BolC2t06179H, BolC2t12402H, BolC6t38548H, BolC3t18451H, BolC9t59549H

Auxiliary factor (9):
BolC9t56822H BolC5t30451H BolC7t46586H BolC8t49301H BolC7t45880H BolC8t51837H BolC3t14334H BolC1t00257H BolC1t01956H

Stabilization factor (1):
BolC7t44926H

Regulatory protein (11):
BolC3t18891H, BolC5t30143H, BolC5t34203H, BolC6t38116H, BolC7t40587H, BolC8t47776H, BolC8t49997H, BolC8t52016H, BolC8t52175H, BolC8t52222H, BolC9t58041H

Polymerase-V auxiliary factor (1):
BolC9t59999H

Polymerase-IV/V auxiliary factor (2):
BolC4t23562H BolC4t27428H

Polymerase-IV-positioning factor (3):
BolC5t33464H, BolC1t04546H, BolC5t30071H

Endoribonuclease (1):
BolSC21t60260H

SsRNA polymerase (1):
BolC9t56395H

MapMan bin: Chromatin organisation > DNA methylation > RNA-directed DNA methylation (RdDM) pathway
Identifier: 12.5.1
Parent bin: Chromatin organisation > DNA methylation
Child terms with annotated genes: Chromatin organisation > DNA methylation > RNA-directed DNA methylation (RdDM) pathway > methyl-DNA-binding factor (SUVH2/9) (3); Chromatin organisation > DNA methylation > RNA-directed DNA methylation (RdDM) pathway > RDR2-polymerase accessory protein (CLSY1/2) (2); Chromatin organisation > DNA methylation > RNA-directed DNA methylation (RdDM) pathway > de novo DNA methylase (DRM) (4); Chromatin organisation > DNA methylation > RNA-directed DNA methylation (RdDM) pathway > ribonuclease (RTL2) (1); Chromatin organisation > DNA methylation > RNA-directed DNA methylation (RdDM) pathway > siRNA-integrating factor (AGO) (7); Chromatin organisation > DNA methylation > RNA-directed DNA methylation (RdDM) pathway > DNA methylation accessory complex (DDR) (5); Chromatin organisation > DNA methylation > RNA-directed DNA methylation (RdDM) pathway > non-canonical RdDM pathway (5); Chromatin organisation > DNA methylation > RNA-directed DNA methylation (RdDM) pathway > downstream SUVH-DNAJ methylation reader complex (10); Chromatin organisation > DNA methylation > RNA-directed DNA methylation (RdDM) pathway > auxiliary factor (MORC) (9); Chromatin organisation > DNA methylation > RNA-directed DNA methylation (RdDM) pathway > stabilization factor (SGS3) (1); Chromatin organisation > DNA methylation > RNA-directed DNA methylation (RdDM) pathway > regulatory protein (IDN/IDP) (11); Chromatin organisation > DNA methylation > RNA-directed DNA methylation (RdDM) pathway > RNA polymerase-V auxiliary factor (KTF1/SPT5L) (1); Chromatin organisation > DNA methylation > RNA-directed DNA methylation (RdDM) pathway > RNA polymerase-IV/V auxiliary factor (RDM4) (2); Chromatin organisation > DNA methylation > RNA-directed DNA methylation (RdDM) pathway > RNA polymerase-IV-positioning factor (SHH) (3); Chromatin organisation > DNA methylation > RNA-directed DNA methylation (RdDM) pathway > endoribonuclease (DCL3) (1); Chromatin organisation > DNA methylation > RNA-directed DNA methylation (RdDM) pathway > ssRNA polymerase (RDR2) (1)
